One subsystem of EMBL GEMs Thalassospira alkalitolerans JCM 18968, a genome-scale metabolic model of Thalassospira alkalitolerans JCM 18968: 5 reactions and 5 genes.
The model file names no subsystems; reactions are grouped by the subsystem or pathway that their identifiers have in BiGG, VMH, KEGG or MetaCyc, so a group may be only a fragment of its pathway.

1. 3-hydroxyacyl-CoA dehydratase (3-hydroxyisobutyryl-CoA) (mitochondria), EC 4.2.1.17
   H2O + 2-Methylprop-2-enoyl-CoA -> (S)-3-Hydroxyisobutyryl-CoA  (cytosol)

2. 2 Methylprop 2 enoyl CoA  2 Methylbut 2 enoyl CoA, EC 4.2.1.17
   H2O + Trans-2-Methylbut-2-enoyl-CoA <-> (S)-3-Hydroxy-2-methylbutyryl-CoA  (cytosol)
   Genes: WP_085614818.1 or WP_085617933.1

3. 3 hydroxyacyl CoA dehydrogenase  2 Methylacetoacetyl CoA, EC 1.1.1.35
   NAD+ + (S)-3-Hydroxy-2-methylbutyryl-CoA <-> H+ + NADH + 2-Methyl-3-acetoacetyl-CoA  (cytosol)
   Genes: WP_085615674.1

4. 2-Methylacetyl-CoA thiolase, EC 2.3.1.9
   CoA + 2-Methyl-3-acetoacetyl-CoA -> Acetyl-CoA + Propanoyl-CoA  (cytosol)
   Genes: WP_085614812.1 or WP_085620126.1

5. 2-oxoisovalerate dehydrogenase (acylating; 3-methyl-2-oxopentanoate), EC 1.2.1.25
   (S)-3-Methyl-2-oxopentanoate + CoA + NAD+ -> CO2 + NADH + 2-Methylbutanoyl-CoA  (cytosol)

Genes: WP_085614818.1, WP_085617933.1, WP_085615674.1, WP_085614812.1, WP_085620126.1

Subsystem: Valine, leucine and isoleucine degradation